Pathway: Quorum sensing - Barnesiella viscericola
KEGG pathway bvs02024
Organism: Barnesiella viscericola (Prokaryotes > Bacteria > Bacteroidota > Barnesiella)
Derived from the reference map by orthology, which does not show that the pathway is active here.
Class: Cellular Processes > Cellular community - prokaryotes

Quorum sensing (QS) is a regulatory system that allows bacteria to share information about cell density and adjust gene expression accordingly. All QS bacteria produce and release chemical signal molecules called autoinducers (AIs) that increase in concentration as a function of cell density. The most commonly studied AIs belong to one of the following three categories: acylated homoserine lactones, also referred to as AI-1, used by Gram-negative bacteria; peptide signals, used by Gram-positive bacteria; and AI-2, used by both Gram-negative and Gram-positive bacteria. QS can be divided into at least 4 steps: production of AIs by the bacterial cell; release of AIs, either actively or passively, into the surrounding environment; recognition of AIs by specific receptors; and leading to changes in gene regulation once they exceed a threshold concentration. The processes controlled by QS include virulence, competence, conjugation, antibiotic production, motility, sporulation, and biofilm formation.

## Interactions and regulation (reference wiring, genes placed by orthology)
  BARVI_05885 [luxS] is linked to R-THMF (relation type not given).

## Genes
  BARVI_05885: S-ribosylhomocysteinase [K07173; EC 4.4.1.21]
  BARVI_11535: glutamate decarboxylase [K01580; EC 4.1.1.15]
  BARVI_11550: glutamate/gamma-aminobutyrate anti-porter [K20265]
  BARVI_01640: long-chain fatty acid--CoA ligase [K01897; EC 6.2.1.3]
  BARVI_08220: long-chain fatty acid--CoA ligase [K01897; EC 6.2.1.3]
  BARVI_09235: long-chain fatty acid--CoA ligase [K01897; EC 6.2.1.3]
  BARVI_08475: hypothetical protein [K01218; EC 3.2.1.78]
  BARVI_10965: riboflavin biosynthesis protein RibD [K11752; EC 3.5.4.26, 1.1.1.193]
  BARVI_00635: membrane protein [K18139]
  BARVI_12975: multidrug transporter [K18139]
  BARVI_03180: multidrug transporter [K18139]
  BARVI_03515: insertase [K03217]
  BARVI_08000: preprotein translocase subunit SecD [K12257]
  BARVI_11065: preprotein translocase subunit SecE [K03073]
  BARVI_04880: preprotein translocase subunit SecG [K03075]
  BARVI_08370: preprotein translocase subunit SecY [K03076]
  BARVI_13065: preprotein translocase subunit YajC [K03210]
  secA (BARVI_08650): preprotein translocase subunit SecA [K03070; EC 7.4.2.8]
  BARVI_12755: cell division protein FtsY [K03110]
  BARVI_12660: signal recognition particle [K03106; EC 3.6.5.4]

## Compounds on the reference map, across all species
Oxygen; Orthophosphate; Sulfate; Succinate semialdehyde; 4-Aminobutanoate; L-Noradrenaline; L-Adrenaline; L-Fucose; N-Butyryl-L-homoserine lactone; N-(3-Oxooctanoyl)homoserine lactone; N-Heptanoylhomoserine lactone; N-(3-Hydroxy-7-cis-tetradecenoyl)homoserine lactone; 2-Heptyl-3-hydroxy-quinolone; AI-2; 3',5'-Cyclic diGMP; CAI-1; N-Acyl-L-homoserine lactone; cis-11-Methyl-2-dodecenoic acid; 2-Heptyl-4(1H)-quinolone; N-(4-Coumaroyl)-L-homoserine lactone; (4S)-4-Hydroxy-5-phosphooxypentane-2,3-dione; N-(3-Hydroxybutanoyl)-L-homoserine lactone; N-Hexanoyl-L-homoserine lactone; N-(3-Oxohexanoyl)-L-homoserine lactone; N-Octanoyl-L-homoserine lactone; N-3-Hydroxyoctanoyl-L-homoserine lactone; N-3-Oxo-dodecanoyl-L-homoserine lactone; cis-2-Dodecenoic acid; AIP-1; CSP; CSP; Blp; SHP2; SHP3; cCF10; iCF10; cAD1; iAD1; ComX pheromone; PhrA pentapeptide; PhrC pentapeptide; PhrE pentapeptide; PhrF pentapeptide; PhrG pentapeptide; PhrH pentapeptide; PhrK pentapeptide; NprX peptide; PapR peptide; AIP-2; AIP-3; AIP-4; AgrD peptide; AgrD1 peptide; GBAP; R-THMF

## Related pathways
  Flagellar assembly
